Organism: Ceratophyllum demersum
Source: MapMan bin assignment (PLAZA 5.0)

Genes assigned to this bin (2):
- CDE02G3870
- CDE08G0282

MapMan bin: Secondary metabolism > terpenoids > methylerythritol phosphate (MEP) pathway > 4-hydroxy-3-methylbut-2-enyl diphosphate synthase
Identifier: 9.1.2.7
Parent bin: Secondary metabolism > terpenoids > methylerythritol phosphate (MEP) pathway
